Organism: Flavonifractor plautii YL31, genome GCF_001688625.2 (Clostridia); 21 of 21 orthologous groups of one pathway present.

- RpsA, Ribosomal protein S1 (COG0539): A4U99_RS09285 (WP_065534700.1, 650 aa), A4U99_RS10415 (WP_054338565.1, 313 aa)
- RpsB, Ribosomal protein S2 (COG0052): A4U99_RS08995 (WP_009256930.1, 242 aa)
- RpsC, Ribosomal protein S3 (COG0092): A4U99_RS01870 (WP_065533903.1, 281 aa)
- RpsD, Ribosomal protein S4 or related protein (COG0522): A4U99_RS01980 (WP_065533905.1, 200 aa)
- RpsE, Ribosomal protein S5 (COG0098): A4U99_RS01925 (WP_007494632.1, 166 aa)
- RpsF, Ribosomal protein S6 (COG0360): A4U99_RS14400 (WP_024723473.1, 99 aa)
- RpsG, Ribosomal protein S7 (COG0049): A4U99_RS13245 (WP_009259261.1, 156 aa)
- RpsH, Ribosomal protein S8 (COG0096): A4U99_RS01910 (WP_007494638.1, 132 aa)
- RpsI, Ribosomal protein S9 (COG0103): A4U99_RS02120 (WP_007494821.1, 134 aa)
- RpsJ, Ribosomal protein S10 (COG0051): A4U99_RS01835 (WP_006573401.1, 104 aa)
- RpsK, Ribosomal protein S11 (COG0100): A4U99_RS01975 (WP_007494608.1, 133 aa)
- RpsL, Ribosomal protein S12 (COG0048): A4U99_RS13250 (WP_007495843.1, 140 aa)
- RpsM, Ribosomal protein S13 (COG0099): A4U99_RS01970 (WP_007494610.1, 122 aa)
- RpsN, Ribosomal protein S14 (COG0199): A4U99_RS01905 (WP_006573415.1, 61 aa)
- RpsO, Ribosomal protein S15P/S13E (COG0184): A4U99_RS17495 (WP_007490122.1, 88 aa)
- RpsP, Ribosomal protein S16 (COG0228): A4U99_RS09955 (WP_007489428.1, 79 aa)
- RpsQ, Ribosomal protein S17 (COG0186): A4U99_RS01885 (WP_007494646.1, 86 aa)
- RpsR, Ribosomal protein S18 (COG0238): A4U99_RS14390 (WP_007490771.1, 79 aa)
- RpsS, Ribosomal protein S19 (COG0185): A4U99_RS01860 (WP_007494656.1, 90 aa)
- RpsT, Ribosomal protein S20 (COG0268): A4U99_RS18690 (WP_007492230.1, 90 aa)
- RpsU, Ribosomal protein S21 (COG0828): A4U99_RS13010 (WP_009259223.1, 60 aa)

Pathway or system: Ribosome 30S subunit.
